# Timeless
Organism: Mus musculus (translated from human by orthology)
Evidence: text mining, prediction, high-throughput screens or automatic expansion of pathway diagrams; not curated as such by hand
Identifier: Q9R1X4
Protein name: Protein timeless homolog

Text-mined or predicted regulation:
1. Tp53 (Cellular tumor antigen p53) induces transcription of Timeless [ExTRI; PMID 22511763]
2. Transcription factors without a cited paper, each regulates transcription of Timeless: Cebpa, Tfap2c [PAZAR, DoRothEA confidence D]; E2f4 [ARACNe-GTEx, ENCODE-proximal, PAZAR, DoRothEA confidence D]; E2f5 [ReMap, DoRothEA confidence D]